UDP-N-acetyl-alpha-D-glucosamine biosynthesis in Haloterrigena salina JCM 13891

Class: Nucleotide-sugar biosynthesis. Proteins placed by automatic annotation (unreviewed entries).

Sub-pathway: UDP-N-acetyl-alpha-D-glucosamine from N-acetyl-alpha-D-glucosamine 1-phosphate
Step 1 of 1: UDP-N-acetylglucosamine diphosphorylase (EC 2.7.7.23); glucosamine-1-phosphate N-acetyltransferase (EC 2.3.1.157). Genes: C477_21080 (M0BTA5), C477_16405 (M0C0B0)
  N-acetyl-alpha-D-glucosamine 1-phosphate + UTP + H(+) = UDP-N-acetyl-alpha-D-glucosamine + diphosphate [RHEA:13509]
  alpha-D-glucosamine 1-phosphate + acetyl-CoA = N-acetyl-alpha-D-glucosamine 1-phosphate + CoA + H(+) [RHEA:13725]
